# Ribosome - Actinobacillus arthritidis
KEGG pathway aart03010
Organism: Actinobacillus arthritidis (Prokaryotes > Bacteria > other Gammaproteobacteria > Actinobacillus)
Derived from the reference map by orthology, which does not show that the pathway is active here.
Class: Genetic Information Processing > Translation

Genes:
- NYR89_05650: 16S ribosomal RNA [K01977]
- NYR89_06650: 16S ribosomal RNA [K01977]
- NYR89_07875: 16S ribosomal RNA [K01977]
- NYR89_08935: 16S ribosomal RNA [K01977]
- NYR89_09515: 16S ribosomal RNA [K01977]
- NYR89_10530: 16S ribosomal RNA [K01977]
- NYR89_05640: 23S ribosomal RNA [K01980]
- NYR89_06635: 23S ribosomal RNA [K01980]
- NYR89_07865: 23S ribosomal RNA [K01980]
- NYR89_08920: 23S ribosomal RNA [K01980]
- NYR89_09525: 23S ribosomal RNA [K01980]
- NYR89_10545: 23S ribosomal RNA [K01980]
- rrf (NYR89_05635): 5S ribosomal RNA [K01985]
- rrf (NYR89_06630): 5S ribosomal RNA [K01985]
- rrf (NYR89_07860): 5S ribosomal RNA [K01985]
- rrf (NYR89_08915): 5S ribosomal RNA [K01985]
- rrf (NYR89_09530): 5S ribosomal RNA [K01985]
- rrf (NYR89_09535): 5S ribosomal RNA [K01985]
- rrf (NYR89_10550): 5S ribosomal RNA [K01985]
- rpsC (NYR89_08380): 30S ribosomal protein S3 [K02982]
- rpsD (NYR89_08280): 30S ribosomal protein S4 [K02986]
- rpsE (NYR89_08315): 30S ribosomal protein S5 [K02988]
- rpsG (NYR89_10045): 30S ribosomal protein S7 [K02992]
- rpsH (NYR89_08330): 30S ribosomal protein S8 [K02994]
- rpsI (NYR89_03340): 30S ribosomal protein S9 [K02996]
- rpsJ (NYR89_08415): 30S ribosomal protein S10 [K02946]
- rpsK (NYR89_08285): 30S ribosomal protein S11 [K02948]
- rpsL (NYR89_10040): 30S ribosomal protein S12 [K02950]
- rpsM (NYR89_08290): 30S ribosomal protein S13 [K02952]
- rpsN (NYR89_08335): 30S ribosomal protein S14 [K02954]
- rpsO (NYR89_02005): 30S ribosomal protein S15 [K02956]
- rpsP (NYR89_08265): 30S ribosomal protein S16 [K02959]
- rpsQ (NYR89_08365): 30S ribosomal protein S17 [K02961]
- rpsR (NYR89_06215): 30S ribosomal protein S18 [K02963]
- rpsS (NYR89_08390): 30S ribosomal protein S19 [K02965]
- rpsU (NYR89_10305): 30S ribosomal protein S21 [K02970]
- rplA (NYR89_08660): 50S ribosomal protein L1 [K02863]
- rplB (NYR89_08395): 50S ribosomal protein L2 [K02886]
- rplC (NYR89_08410): 50S ribosomal protein L3 [K02906]
- rplD (NYR89_08405): 50S ribosomal protein L4 [K02926]
- rplE (NYR89_08340): 50S ribosomal protein L5 [K02931]
- rplF (NYR89_08325): 50S ribosomal protein L6 [K02933]
- rplM (NYR89_03335): 50S ribosomal protein L13 [K02871]
- rplN (NYR89_08350): 50S ribosomal protein L14 [K02874]
- rplO (NYR89_08305): 50S ribosomal protein L15 [K02876]
- rplQ (NYR89_08270): 50S ribosomal protein L17 [K02879]
- rplS (NYR89_08250): 50S ribosomal protein L19 [K02884]
- rplU (NYR89_07135): 50S ribosomal protein L21 [K02888]
- rplV (NYR89_08385): 50S ribosomal protein L22 [K02890]
- rplW (NYR89_08400): 50S ribosomal protein L23 [K02892]
- rplY (NYR89_04275): 50S ribosomal protein L25 [K02897]
- rpmA (NYR89_07130): 50S ribosomal protein L27 [K02899]
- rpmB (NYR89_07280): 50S ribosomal protein L28 [K02902]
- rpmC (NYR89_08370): 50S ribosomal protein L29 [K02904]
- rpmD (NYR89_08310): 50S ribosomal protein L30 [K02907]
- rpmE (NYR89_02050): 50S ribosomal protein L31 [K02909]
- NYR89_08085: type
- rpmF (NYR89_10435): 50S ribosomal protein L32 [K02911]
- rpmG (NYR89_07275): 50S ribosomal protein L33 [K02913]
- rpmH (NYR89_07435): 50S ribosomal protein L34 [K02914]
- rpmI (NYR89_01885): 50S ribosomal protein L35 [K02916]
- ykgO (NYR89_08080): type [K02919]
- rpmJ (NYR89_08295): 50S ribosomal protein L36 [K02919]
